D-alanine biosynthesis in Rasiella rasia

Class: Amino-acid biosynthesis. Proteins placed by automatic annotation (unreviewed entries).

Sub-pathway: D-alanine from L-alanine
Step 1 of 1: alanine racemase (EC 5.1.1.1). Genes: alr (G5B37_09780, A0A6G6GMU3)
  L-alanine = D-alanine [RHEA:20249]
